L-histidine biosynthesis in Heliocybe sulcata

Class: Amino-acid biosynthesis. Proteins placed by automatic annotation (unreviewed entries).

Sub-pathway: L-histidine from 5-phospho-alpha-D-ribose 1-diphosphate
Step 1 of 9: ATP phosphoribosyltransferase (EC 2.4.2.17). Genes: OE88DRAFT_1727627 (A0A5C3MYI4)
  1-(5-phospho-beta-D-ribosyl)-ATP + diphosphate = 5-phospho-alpha-D-ribose 1-diphosphate + ATP [RHEA:18473]
Step 3 of 9: phosphoribosyl-AMP cyclohydrolase (EC 3.5.4.19); phosphoribosyl-ATP diphosphatase (EC 3.6.1.31); histidinol dehydrogenase (EC 1.1.1.23). Genes: OE88DRAFT_1652491 (A0A5C3NF08)
  1-(5-phospho-beta-D-ribosyl)-5'-AMP + H2O = 1-(5-phospho-beta-D-ribosyl)-5-[(5-phospho-beta-D-ribosylamino)methylideneamino]imidazole-4-carboxamide [RHEA:20049]
  1-(5-phospho-beta-D-ribosyl)-ATP + H2O = 1-(5-phospho-beta-D-ribosyl)-5'-AMP + diphosphate + H(+) [RHEA:22828]
  L-histidinol + 2 NAD(+) + H2O = L-histidine + 2 NADH + 3 H(+) [RHEA:20641]
Step 4 of 9: 1-(5-phosphoribosyl)-5-[(5-phosphoribosylamino)methylideneamino]imidazole-4-carboxamide isomerase (EC 5.3.1.16). Genes: OE88DRAFT_1652135 (A0A5C3NDD8)
  1-(5-phospho-beta-D-ribosyl)-5-[(5-phospho-beta-D-ribosylamino)methylideneamino]imidazole-4-carboxamide = 5-[(5-phospho-1-deoxy-D-ribulos-1-ylimino)methylamino]-1-(5-phospho-beta-D-ribosyl)imidazole-4-carboxamide [RHEA:15469]
Step 5 of 9: imidazole glycerol-phosphate synthase (EC 4.3.2.10); glutaminase (EC 3.5.1.2). Genes: OE88DRAFT_81689 (A0A5C3NHY9)
  5-[(5-phospho-1-deoxy-D-ribulos-1-ylimino)methylamino]-1-(5-phospho-beta-D-ribosyl)imidazole-4-carboxamide + L-glutamine = D-erythro-1-(imidazol-4-yl)glycerol 3-phosphate + 5-amino-1-(5-phospho-beta-D-ribosyl)imidazole-4-carboxamide + L-glutamate + H(+) [RHEA:24793]
  L-glutamine + H2O = L-glutamate + NH4(+) [RHEA:15889]
Step 6 of 9: imidazoleglycerol-phosphate dehydratase (EC 4.2.1.19). Genes: OE88DRAFT_1653861 (A0A5C3NBW4)
  D-erythro-1-(imidazol-4-yl)glycerol 3-phosphate = 3-(imidazol-4-yl)-2-oxopropyl phosphate + H2O [RHEA:11040]
Step 8 of 9: histidinol-phosphatase (EC 3.1.3.15). Genes: OE88DRAFT_1639484 (A0A5C3MNQ9)
  L-histidinol phosphate + H2O = L-histidinol + phosphate [RHEA:14465]
